L-isoleucine biosynthesis in Parasporobacterium paucivorans DSM 15970

Class: Amino-acid biosynthesis. Proteins placed by automatic annotation (unreviewed entries).

Sub-pathway: L-isoleucine from 2-oxobutanoate
Step 1 of 4: acetolactate synthase (EC 2.2.1.6). Genes: SAMN02745691_00465 (A0A1M6C3Q1), SAMN02745691_01261 (A0A1M6G5C5)
  2 pyruvate + H(+) = (2S)-2-acetolactate + CO2 [RHEA:25249]
Step 2 of 4: ketol-acid reductoisomerase (NADP(+)) (EC 1.1.1.86); ketol-acid reductoisomerase [NAD(P)(+)] (EC 1.1.1.383). Genes: ilvC (SAMN02745691_01260, A0A1M6G5F0)
  (2R)-2,3-dihydroxy-3-methylbutanoate + NADP(+) = (2S)-2-acetolactate + NADPH + H(+) [RHEA:22068]
  (2R,3R)-2,3-dihydroxy-3-methylpentanoate + NADP(+) = (S)-2-ethyl-2-hydroxy-3-oxobutanoate + NADPH + H(+) [RHEA:13493]
Step 3 of 4: dihydroxy-acid dehydratase (EC 4.2.1.9). Genes: ilvD (SAMN02745691_00466, A0A1M6C4K5)
  (2R,3R)-2,3-dihydroxy-3-methylpentanoate = (S)-3-methyl-2-oxopentanoate + H2O [RHEA:27694]
  (2R)-2,3-dihydroxy-3-methylbutanoate = 3-methyl-2-oxobutanoate + H2O [RHEA:24809]
Step 4 of 4: branched-chain-amino-acid transaminase (EC 2.6.1.42). Genes: SAMN02745691_00504 (A0A1M6C9B1)
  L-isoleucine + 2-oxoglutarate = (S)-3-methyl-2-oxopentanoate + L-glutamate [RHEA:24801]
  L-valine + 2-oxoglutarate = 3-methyl-2-oxobutanoate + L-glutamate [RHEA:24813]
  L-leucine + 2-oxoglutarate = 4-methyl-2-oxopentanoate + L-glutamate [RHEA:18321]
